N(7)-methylguanine-tRNA biosynthesis in Schizophyllum amplum

Class: tRNA modification. Proteins placed by automatic annotation (unreviewed entries).

Other members. Genes: BD626DRAFT_398785 (A0A550CL89)
